# Nutrient uptake > nitrogen assimilation > nitrate assimilation

Organism: Ostreococcus lucimarinus
Source: MapMan bin assignment (Mercator4 X4, Ensembl Plants 39)

Nutrient uptake > nitrogen assimilation > nitrate assimilation > nitrate reductase (2):
- OSTLU_3554 (predicted protein)
- OSTLU_37938 (predicted protein)

Nutrient uptake > nitrogen assimilation > nitrate assimilation > nitrite reductase (1):
OSTLU_50765

Identifier: 25.1.4
Parent bin: Nutrient uptake > nitrogen assimilation
Child terms with annotated genes: Nutrient uptake > nitrogen assimilation > nitrate assimilation > nitrate reductase (2); Nutrient uptake > nitrogen assimilation > nitrate assimilation > nitrite reductase (1)
